A KEGG organism pathway
Organism: Colletotrichum higginsianum (Eukaryotes > Fungi > Ascomycetes > Sordariomycetes)
Projected from a reference pathway through KEGG orthologs, so not all of it need apply to this organism.
Only part of this genome's gene assignments is listed here.

## Reaction sequence 1
1) 5-Phospho-alpha-D-ribose 1-diphosphate <=> 1-(5-Phospho-D-ribosyl)-ATP. 1-(5-Phospho-D-ribosyl)-ATP + Diphosphate <=> ATP + 5-Phospho-alpha-D-ribose 1-diphosphate (R01071, EC 2.4.2.17). Catalysed by ATP phosphoribosyltransferase: CH63R_01032.
2) 1-(5-Phospho-D-ribosyl)-ATP => Phosphoribosyl-AMP. 1-(5-Phospho-D-ribosyl)-ATP + H2O <=> Phosphoribosyl-AMP + Diphosphate (R04035, EC 3.6.1.31). Catalysed by phosphoribosyl-ATP pyrophosphohydrolase / phosphoribosyl-AMP cyclohydrolase / histidinol dehydrogenase: CH63R_05802.
3) Phosphoribosyl-AMP => 5-(5-Phospho-D-ribosylaminoformimino)-1-(5-phosphoribosyl)-imidazole-4-carboxamide. Phosphoribosyl-AMP + H2O <=> 5-(5-Phospho-D-ribosylaminoformimino)-1-(5-phosphoribosyl)-imidazole-4-carboxamide (R04037, EC 3.5.4.19). Catalysed by phosphoribosyl-ATP pyrophosphohydrolase / phosphoribosyl-AMP cyclohydrolase / histidinol dehydrogenase: CH63R_05802.
4) 5-(5-Phospho-D-ribosylaminoformimino)-1-(5-phosphoribosyl)-imidazole-4-carboxamide <=> N-(5'-Phospho-D-1'-ribulosylformimino)-5-amino-1-(5''-phospho-D-ribosyl)-4-imidazolecarboxamide (R04640, EC 5.3.1.16). Catalysed by phosphoribosylformimino-5-aminoimidazole carboxamide ribotide isomerase: CH63R_02935.
5) N-(5'-Phospho-D-1'-ribulosylformimino)-5-amino-1-(5''-phospho-D-ribosyl)-4-imidazolecarboxamide => D-erythro-1-(Imidazol-4-yl)glycerol 3-phosphate. N-(5'-Phospho-D-1'-ribulosylformimino)-5-amino-1-(5''-phospho-D-ribosyl)-4-imidazolecarboxamide + L-Glutamine <=> D-erythro-1-(Imidazol-4-yl)glycerol 3-phosphate + 1-(5'-Phosphoribosyl)-5-amino-4-imidazolecarboxamide + L-Glutamate (R04558, EC 4.3.2.10). Catalysed by imidazole glycerol-phosphate synthase: CH63R_09199.
6) D-erythro-1-(Imidazol-4-yl)glycerol 3-phosphate => 3-(Imidazol-4-yl)-2-oxopropyl phosphate. D-erythro-1-(Imidazol-4-yl)glycerol 3-phosphate <=> 3-(Imidazol-4-yl)-2-oxopropyl phosphate + H2O (R03457, EC 4.2.1.19). Catalysed by imidazoleglycerol-phosphate dehydratase: CH63R_04277.
7) 3-(Imidazol-4-yl)-2-oxopropyl phosphate <=> L-Histidinol phosphate. L-Histidinol phosphate + 2-Oxoglutarate <=> 3-(Imidazol-4-yl)-2-oxopropyl phosphate + L-Glutamate (R03243, EC 2.6.1.9). Catalysed by histidinol-phosphate aminotransferase: CH63R_07816.
8) L-Histidinol phosphate => L-Histidinol. L-Histidinol phosphate + H2O <=> L-Histidinol + Orthophosphate (R03013, EC 3.1.3.15). Catalysed by histidinol-phosphatase (PHP family): CH63R_04836.
9) L-Histidinol => L-Histidinal. L-Histidinol + NAD+ <=> L-Histidinal + NADH + H+ (R03012, EC 1.1.1.23). Catalysed by phosphoribosyl-ATP pyrophosphohydrolase / phosphoribosyl-AMP cyclohydrolase / histidinol dehydrogenase: CH63R_05802.
10) L-Histidinal => L-Histidine. L-Histidinal + H2O + NAD+ <=> L-Histidine + NADH + H+ (R01163, EC 1.1.1.23). Catalysed by phosphoribosyl-ATP pyrophosphohydrolase / phosphoribosyl-AMP cyclohydrolase / histidinol dehydrogenase: CH63R_05802.

## Reaction sequence 2
1) L-Histidine => Hercynine. L-Histidine + 3 S-Adenosyl-L-methionine + H+ <=> Hercynine + 3 S-Adenosyl-L-homocysteine (R01169, EC 2.1.1.44). Catalysed by L-histidine Nalpha-methyltransferase / hercynylcysteine S-oxide synthase: CH63R_04852.
2) Hercynine => S-(Hercyn-2-yl)-L-cysteine S-oxide. Hercynine + L-Cysteine + Oxygen <=> S-(Hercyn-2-yl)-L-cysteine S-oxide + H2O (R11014, EC 1.21.3.10). Catalysed by L-histidine Nalpha-methyltransferase / hercynylcysteine S-oxide synthase: CH63R_04852.
3) S-(Hercyn-2-yl)-L-cysteine S-oxide => Ergothioneine. S-(Hercyn-2-yl)-L-cysteine S-oxide + Reduced acceptor <=> Ergothioneine + Pyruvate + Ammonia + Acceptor (R11023, EC 4.4.1.36). Catalysed by hercynylcysteine S-oxide lyase: CH63R_05299.

## Further reactions
* Imidazole-4-acetaldehyde => Imidazole-4-acetate. Imidazole-4-acetaldehyde + NAD+ + H2O <=> Imidazole-4-acetate + NADH + H+ (R04065, EC 1.2.1.3). Catalysed by aldehyde dehydrogenase (NAD+): CH63R_08810, CH63R_10327, CH63R_10785, CH63R_11153, CH63R_13470.
* N-Methylhistamine => Methylimidazole acetaldehyde. N-Methylhistamine + H2O + Oxygen <=> Methylimidazole acetaldehyde + Ammonia + Hydrogen peroxide (R04674, EC 1.4.3.4). Catalysed by monoamine oxidase: CH63R_09695, CH63R_11521, CH63R_12415.
* Methylimidazole acetaldehyde => Methylimidazoleacetic acid. Methylimidazole acetaldehyde + NAD+ + H2O <=> Methylimidazoleacetic acid + NADH + H+ (R04996, EC 1.2.1.5). Catalysed by aldehyde dehydrogenase (NAD(P)+): CH63R_09639.
* Carnosine => beta-Alanyl-N(pi)-methyl-L-histidine. S-Adenosyl-L-methionine + Carnosine <=> S-Adenosyl-L-homocysteine + beta-Alanyl-N(pi)-methyl-L-histidine (R02144, EC 2.1.1.22). Catalysed by carnosine N-methyltransferase: CH63R_13009.

This pathway is Histidine metabolism - Colletotrichum higginsianum.
KEGG pathway chig00340
Class: Metabolism > Amino acid metabolism

## Modules complete in this genome
* Histidine biosynthesis, PRPP => histidine (M00026)
* Ergothioneine biosynthesis, fungi, histidine => ergothioneine (M01061)
